MapMan bin: Lipid metabolism > lipid degradation > fatty acid degradation > alternative beta-oxidation > monofunctionial hydroxyacyl-CoA dehydrogenase
Species: Arabidopsis thaliana
Database: MapMan bin assignment (PLAZA 5.0)
Identifier: 5.7.3.3.2
Parent bin: Lipid metabolism > lipid degradation > fatty acid degradation > alternative beta-oxidation

Genes assigned to this bin (1):
- IBR3 (acyl-CoA dehydrogenase-like protein)
